A KEGG organism pathway
Organism: Effusibacillus dendaii (Prokaryotes > Bacteria > Bacilli > Effusibacillus)
Genes are placed on KEGG's reference pathway by orthology. The organism may not use every step.

[Genes]
- skT53_06140: hypothetical protein [K01448; EC 3.5.1.28]
- cwlD (skT53_22850): N-acetylmuramoyl-L-alanine amidase CwlD [K01448; EC 3.5.1.28]
- skT53_30430: N-acetylmuramoyl-L-alanine amidase [K01448; EC 3.5.1.28]
- skT53_25160: 2-alkenal reductase [K04771; EC 3.4.21.107]

Name of this pathway: Cationic antimicrobial peptide (CAMP) resistance - Effusibacillus dendaii
KEGG pathway eff01503
Class: Human Diseases > Drug resistance: antimicrobial

Cationic antimicrobial peptides (CAMPs) play an important role in host defense against microbial infection and are key components of the innate immune response. These are found among all classes of life ranging from prokaryotes to humans. In addition to the natural peptides, thousands of synthetic variants have been produced. CAMPs weaken the integrity of the bacterial inner and outer membranes and subsequently kill bacterial cells. On the other hand, bacteria have developed a number of mechanisms against CAMPs. These resistance mechanisms include decreased affinity to CAMPs by substitution of anionic cell surface constituents with cationic molecules; biosynthesis and crosslinking of cell envelope components; external trapping mechanisms that bind or neutralize the CAMPs by direct secretion of proteins, or the release of CAMPs binding molecules from the host cell surface; membrane efflux pumps; and production of peptidases.
